Valine, leucine and isoleucine degradation in Thermosyntropha lipolytica DSM 11003
Subsystem of EMBL GEMs Thermosyntropha lipolytica DSM 11003, a genome-scale metabolic model of Thermosyntropha lipolytica DSM 11003. It holds 3 reactions and 3 genes.
The model file names no subsystems; reactions are grouped by the subsystem or pathway that their identifiers have in BiGG, VMH, KEGG or MetaCyc, so a group may be only a fragment of its pathway.

- H2O + Trans-2-Methylbut-2-enoyl-CoA <-> (S)-3-Hydroxy-2-methylbutyryl-CoA in the cytosol. 2 Methylprop 2 enoyl CoA  2 Methylbut 2 enoyl CoA (EC 4.2.1.17), encoded by WP_073091085.1 or WP_073092389.1.
- NAD+ + (S)-3-Hydroxy-2-methylbutyryl-CoA <-> H+ + NADH + 2-Methyl-3-acetoacetyl-CoA in the cytosol. 3 hydroxyacyl CoA dehydrogenase  2 Methylacetoacetyl CoA (EC 1.1.1.35), no gene assigned.
- CoA + 2-Methyl-3-acetoacetyl-CoA -> Acetyl-CoA + Propanoyl-CoA in the cytosol. 2-Methylacetyl-CoA thiolase (EC 2.3.1.9), encoded by WP_073091179.1.

Genes: WP_073091085.1, WP_073092389.1, WP_073091179.1